Organism: Kordia periserrulae. Proteins placed by automatic annotation (unreviewed entries).

Sub-pathway: glycine from L-serine
Step 1 of 1: glycine hydroxymethyltransferase (EC 2.1.2.1). Genes: glyA (C8N46_104264, A0A2T6BZX1)
  (6R)-5,10-methylene-5,6,7,8-tetrahydrofolate + glycine + H2O = (6S)-5,6,7,8-tetrahydrofolate + L-serine [RHEA:15481]

Pathway: glycine biosynthesis (amino-acid biosynthesis) in Kordia periserrulae.
